2447885.3 (emmamglass/ProbioticsAndWomensHealth): Naphthalene degradation
Organism: Bacteroides faecalis
5 reactions and 2 genes.
The model file names no subsystems; reactions are grouped by the subsystem or pathway that their identifiers have in BiGG, VMH, KEGG or MetaCyc, so a group may be only a fragment of its pathway.
The model names genes by KEGG entries, such as cmd:B841_08650. These are probably homologs, not this organism's own genes.

1. Salicylate,Nadh:Oxygen Oxidoreductase (1-Hydroxylating,Decarboxylating), EC 1.14.13.1
   m-Cresotic acid + NADH + O2 + 2 H+ → H2O + NAD + CO2 + 4-Methylcatechol  (cytosol)
   Genes: cmd:B841_08650

2. Salicylate,Nadh:Oxygen Oxidoreductase (1-Hydroxylating,Decarboxylating), EC 1.14.13.1
   3-Methylsalicylate + NADH + O2 + 2 H+ → H2O + NAD + CO2 + 3-Methylcatechol  (cytosol)
   Genes: cmd:B841_08650

3. Salicylate,Nadh:Oxygen Oxidoreductase (1-Hydroxylating,Decarboxylating), EC 1.14.13.1
   4-Hydroxymethylsalicylate + NADH + O2 + 2 H+ → 4-Hydroxymethylcatechol + H2O + NAD + CO2  (cytosol)
   Genes: cmd:B841_08650

4. Alcohol:Nad+ Oxidoreductase, EC 1.1.1.1
   (2-Naphthyl)methanol + NAD ⇌ 2-Naphthaldehyde + NADH + H+  (cytosol)
   Genes: bfr:BF1290

5. 1-Hydroxymethylnaphthalene:Nad+ Oxidoreductase, EC 1.1.1.1
   1-Naphthalenemethanol + NAD ⇌ 1-Naphthaldehyde + NADH + H+  (cytosol)
   Genes: bfr:BF1290

Genes: cmd:B841_08650, bfr:BF1290